MapMan bin: Protein modification > phosphorylation > protein serine/threonine phosphatase superfamily > PPM/PP2C Mn/Mg-dependent phosphatase families > clade J phosphatase
Species: Solanum lycopersicum
Database: MapMan bin assignment (PLAZA 5.0)
Identifier: 18.4.25.2.10
Parent bin: Protein modification > phosphorylation > protein serine/threonine phosphatase superfamily > PPM/PP2C Mn/Mg-dependent phosphatase families

Genes assigned to this bin (2):
- Solyc06g082700.1
- Solyc09g065650.3
